RNA biosynthesis > DNA-dependent RNA polymerase complexes > RNA polymerase II complex
Zea mays, MapMan bin assignment (MapMan store resource 537)

Identifier: 15.1.2
Parent bin: RNA biosynthesis > DNA-dependent RNA polymerase complexes
Child terms with annotated genes: RNA biosynthesis > DNA-dependent RNA polymerase complexes > RNA polymerase II complex > subunit NRPB1 (1); RNA biosynthesis > DNA-dependent RNA polymerase complexes > RNA polymerase II complex > subunit NRPB2 (2); RNA biosynthesis > DNA-dependent RNA polymerase complexes > RNA polymerase II complex > subunit NRPB3 (1); RNA biosynthesis > DNA-dependent RNA polymerase complexes > RNA polymerase II complex > subunit NRPB4 (1); RNA biosynthesis > DNA-dependent RNA polymerase complexes > RNA polymerase II complex > subunit NRPB5 (2); RNA biosynthesis > DNA-dependent RNA polymerase complexes > RNA polymerase II complex > subunit NRPB7 (1); RNA biosynthesis > DNA-dependent RNA polymerase complexes > RNA polymerase II complex > subunit NRPB9 (4); RNA biosynthesis > DNA-dependent RNA polymerase complexes > RNA polymerase II complex > subunit NRPB11 (3)

RNA biosynthesis > DNA-dependent RNA polymerase complexes > RNA polymerase II complex > subunit NRPB1 (1):
LOC541967

RNA biosynthesis > DNA-dependent RNA polymerase complexes > RNA polymerase II complex > subunit NRPB2 (2):
- LOC100277195 (uncharacterized LOC100277195)
- LOC103626041 (DNA-directed RNA polymerase II subunit RPB2)

RNA biosynthesis > DNA-dependent RNA polymerase complexes > RNA polymerase II complex > subunit NRPB3 (1):
- LOC100282883 (uncharacterized LOC100282883)

RNA biosynthesis > DNA-dependent RNA polymerase complexes > RNA polymerase II complex > subunit NRPB4 (1):
LOC100282338

RNA biosynthesis > DNA-dependent RNA polymerase complexes > RNA polymerase II complex > subunit NRPB5 (2):
LOC100273250 LOC100193880

RNA biosynthesis > DNA-dependent RNA polymerase complexes > RNA polymerase II complex > subunit NRPB7 (1):
LOC100283223

RNA biosynthesis > DNA-dependent RNA polymerase complexes > RNA polymerase II complex > subunit NRPB9 (4):
LOC100282092, LOC100284267, LOC100285329, LOC103646824

RNA biosynthesis > DNA-dependent RNA polymerase complexes > RNA polymerase II complex > subunit NRPB11 (3):
LOC103627413, LOC109939981, LOC109939982
